A KEGG organism pathway
Organism: Pseudomonas hormoni (Prokaryotes > Bacteria > other Gammaproteobacteria > Pseudomonas)
The steps and any description are KEGG's general ones. This genome's genes are matched to them by orthology.
Only part of this genome's gene assignments is listed here.

Reactions:
3-[(3aS,4S,5R,7aS)-5-Hydroxy-7a-methyl-1-oxooctahydro-1H-inden-4-yl]-3-oxopropanoyl-CoA => Acetyl-CoA + (3aS,4S,5R,7aS)-5-Hydroxy-7a-methyl-1-oxooctahydro-1H-indene-4-carboxyl-CoA. 3-[(3aS,4S,5R,7aS)-5-Hydroxy-7a-methyl-1-oxooctahydro-1H-inden-4-yl]-3-oxopropanoyl-CoA + CoA <=> (3aS,4S,5R,7aS)-5-Hydroxy-7a-methyl-1-oxooctahydro-1H-indene-4-carboxyl-CoA + Acetyl-CoA (R13479, EC 2.3.1.16). Catalysed by acetyl-CoA acyltransferase: fadA (KJF94_06280), KJF94_18000.
9-Carboxy-6-methyl-3,7-dioxononanoyl-CoA => Acetyl-CoA + 7-Carboxy-4-methyl-5-oxoheptanoyl-CoA. 9-Carboxy-6-methyl-3,7-dioxononanoyl-CoA + CoA <=> 7-Carboxy-4-methyl-5-oxoheptanoyl-CoA + Acetyl-CoA (R13483, EC 2.3.1.16). Catalysed by acetyl-CoA acyltransferase: fadA, KJF94_18000.
3,24-Dioxocholest-4-en-26-oyl-CoA => Propanoyl-CoA + 3-Oxochol-4-en-24-oyl-CoA. 3,24-Dioxocholest-4-en-26-oyl-CoA + CoA <=> 3-Oxochol-4-en-24-oyl-CoA + Propanoyl-CoA (R13467, EC 2.3.1.16). Catalysed by acetyl-CoA acyltransferase: fadA, KJF94_18000.
3,22-Dioxochol-4-en-24-oyl-CoA => Acetyl-CoA + 3-Oxopregnene-20-carboxyl-CoA. 3,22-Dioxochol-4-en-24-oyl-CoA + CoA <=> 3-Oxopregnene-20-carboxyl-CoA + Acetyl-CoA (R13471, EC 2.3.1.16). Catalysed by acetyl-CoA acyltransferase: fadA, KJF94_18000.

This pathway is Steroid degradation - Pseudomonas hormoni.
KEGG pathway phom00984
Class: Metabolism > Xenobiotics biodegradation and metabolism
